Pathway: Vitamin B6 metabolism - Sporomusa malonica
KEGG pathway smaw00750
Organism: Sporomusa malonica (Prokaryotes > Bacteria > other Bacillota > Sporomusa)
Projected from a reference pathway through KEGG orthologs, so not all of it need apply to this organism.
Only part of this genome's gene assignments is listed here.
Class: Metabolism > Metabolism of cofactors and vitamins

Reactions
  D-Ribose 5-phosphate + D-Glyceraldehyde 3-phosphate + L-Glutamine => Pyridoxal phosphate. D-Ribose 5-phosphate + D-Glyceraldehyde 3-phosphate + L-Glutamine <=> Pyridoxal phosphate + L-Glutamate + 3 H2O + Orthophosphate (R10089, EC 4.3.3.6). Catalysed by pyridoxal 5'-phosphate synthase pdxS subunit: pdxS (SMWOGL2_09780).
